AGORA2 Klebsiella michiganensis FDAARGOS 66: Reactions with no subsystem
Organism: Klebsiella michiganensis FDAARGOS 66
1 reaction.

1. bio1
   0.0030965 10-Formyltetrahydrofolate + 0.0030965 2-Demethylmenaquinone 8 + 0.0030965 5-Methyltetrahydrofolate + 0.0030965 acyl carrier protein + 0.025011 Peptidoglycan polymer (n subunits) + 0.0030965 Adenosylcobalamin + 0.42793 L-alanine + 0.0030965 S-Adenosyl-L-methionine + 0.2467 L-arginine + 0.20083 L-asparagine + 0.20083 L-aspartate + 40.1102 ATP + 0.0030965 calcium(2+) + 0.0030965 Chloride + 0.010648 cardiolipin (tetraoctadecanoyl, n-C18:0) + 0.010648 cardiolipin (14-methyl-hexadecanoyl, anteiso-C17) + 0.010648 cardiolipin (15-methyl-hexadecanoyl, iso-C17) + 0.0030965 CoA + 0.0030965 Co2+ + 0.025011 core oligosaccharide lipid A + 0.084104 CTP + 0.0030965 Cu2+ + 0.076147 L-cysteine + 0.014178 dATP + 0.017862 dCTP + 0.017862 dGTP + DNA replication + 0.02504 dTDP-L-rhamnose + 0.014178 dTTP + 0.0030965 FAD + 0.0030965 Fe2+ + 0.0030965 Fe3+ + 0.21909 L-glutamine + 0.21909 L-glutamate + 0.50987 Glycine + 0.0030965 Reduced glutathione + 0.13541 GTP + 35.5403 H2O + 0.079264 L-histidine + 0.2418 L-isoleucine + 0.0030965 potassium + 0.02504 KDO(2)-lipid IV(A) with laurate + 0.37539 L-leucine + 0.28544 L-lysine + 0.1278 L-methionine + 0.0030965 magnesium + 0.0030965 Mn2+ + 0.0030965 Menaquinone 8 + 0.0030965 NAD+ + 0.0030965 NADP+ + 0.010648 phosphatidylethanolamine (dioctadecanoyl, n-C18:0) + 0.010648 Phosphatidylethanolamine (14-methyl-hexadecanoyl, anteiso-C17) + 0.010648 Phosphatidylethanolamine (15-methyl-hexadecanoyl, iso-C17) + 0.010648 Phosphatidylglycerol (dioctadecanoyl, n-C18:0) + 0.010648 Phosphatidylglycerol (14-methyl-hexadecanoyl, anteiso-C17) + 0.010648 Phosphatidylglycerol (15-methyl-hexadecanoyl, iso-C17) + 0.15452 L-phenylalanine + 0.0030965 Protoheme + 0.18435 L-proline + Protein biosynthesis + 0.0030965 Putrescine + 0.0030965 Pyridoxal 5-phosphate + 0.0030965 Ubiquinone-8 + 0.0030965 Riboflavin + RNA transcription + 0.17946 L-serine + 0.0030965 Siroheme + 0.0030965 sulfate + 0.0030965 Spermidine + 0.0030965 5,6,7,8-Tetrahydrofolate + 0.0030965 Thiamine diphosphate + 0.21107 L-threonine + 0.047202 L-tryptophan + 0.12068 L-tyrosine + 0.025011 Undecaprenyl diphosphate + 0.090832 UTP + 0.35223 L-valine + 0.0030965 Zinc => 0.025011 Peptidoglycan polymer (n-1 subunits) + 40 ADP + 0.0030965 apoprotein + Produced biomass + 0.0030965 Cobinamide + 0.0030965 5,6-Dimethylbenzimidazole + 40 H+ + 39.9969 phosphate + 0.4846 Diphosphate  (cytoplasm)